Lipoprotein biosynthesis (signal peptide cleavage) in Streptomyces griseomycini

Class: Protein modification. Proteins placed by automatic annotation (unreviewed entries).

Other members. Genes: lspA (FHS37_000312, A0A7W7LV47)
